Response to heavy metals

Organism: Daucus carota
Source: Plant Reactome R-DCA-9618278; GO: response to abiotic stimulus (GO:0009628)

Inferred computationally, by protein orthology, from the curated rice pathway; names of forms and residue numbers follow that pathway's proteins.

Parent pathway: Responses to stimuli: abiotic stimuli and stresses
Child pathways:
- Arsenic uptake and detoxification
- Response to Aluminum stress

Participating genes (sub-pathways included) (31): DCAR_004808, DCAR_004811, DCAR_004864, LOC108196331, LOC108197245, LOC108198261, LOC108200271, LOC108203035, LOC108205418, LOC108208331, LOC108208822, LOC108209006, LOC108209932, LOC108210537, LOC108211201, LOC108214619, LOC108215612, LOC108215735, LOC108218335, LOC108221942, LOC108222291, LOC108222524, LOC108223495, LOC108223626, LOC108225263, LOC108225499, LOC108225637, LOC108226383, LOC108226564, LOC108227096, LOC108227578